Organism: Canis lupus familiaris

Receptors in cell-cell communication lists:
- PTPRD: listed by ConnectomeDB2025; inferred from the human pair; PMID 23345436, 25989451
- PTPRS: listed by ConnectomeDB2025; inferred from the human pair; PMID 23345436

Ligand: SLITRK2